D-ribose degradation in Silvimonas terrae

Class: Carbohydrate metabolism. Proteins placed by automatic annotation (unreviewed entries).

Sub-pathway: D-ribose 5-phosphate from beta-D-ribopyranose
Step 2 of 2: ribokinase (EC 2.7.1.15). Genes: rbsK (HNQ50_000995, A0A840RD19)
  D-ribose + ATP = D-ribose 5-phosphate + ADP + H(+) [RHEA:13697]
